Organism: Pseudidiomarina woesei. Proteins placed by automatic annotation (unreviewed entries).

Member: 6-carboxytetrahydropterin synthase (EC 4.1.2.50). Genes: Ga0061064_0188 (A0A0K6GVH1)
  7,8-dihydroneopterin 3'-triphosphate + H2O = 6-carboxy-5,6,7,8-tetrahydropterin + triphosphate + acetaldehyde + 2 H(+) [RHEA:27966]
Member: 7-carboxy-7-deazaguanine synthase (EC 4.3.99.3). Genes: queE (Ga0061064_2163, A0A0K6HBK3)
  6-carboxy-5,6,7,8-tetrahydropterin + H(+) = 7-carboxy-7-carbaguanine + NH4(+) [RHEA:27974]
Member: 7-cyano-7-deazaguanine synthase (EC 6.3.4.20). Genes: queC (Ga0061064_2162, A0A0K6HC70)
  7-carboxy-7-carbaguanine + NH4(+) + 2 ATP = 7-cyano-7-carbaguanine + 2 AMP + 2 diphosphate + 2 H(+) [RHEA:27982]

Pathway: 7-cyano-7-deazaguanine biosynthesis (purine metabolism) in Pseudidiomarina woesei.
